Clusters of the STRING functional association network
Organism: Jaminaea rosea

Mixed, incl. Zinc finger, RING-CH-type, and OTU-like cysteine protease: BDZ90DRAFT_280703, BDZ90DRAFT_227836, BDZ90DRAFT_233309, BDZ90DRAFT_217943, BDZ90DRAFT_212124
Pyruvate transport, and Carnitine transport: BDZ90DRAFT_222016, BDZ90DRAFT_245840, BDZ90DRAFT_3212, BDZ90DRAFT_229092, BDZ90DRAFT_6568
Mixed, incl. RMND1/Sif2-Sif3/Mrx10, DUF155, and Damage-control phosphatase ARMT1: BDZ90DRAFT_96730, BDZ90DRAFT_234861, BDZ90DRAFT_233083, BDZ90DRAFT_222884, BDZ90DRAFT_209297, BDZ90DRAFT_232659, BDZ90DRAFT_232600, BDZ90DRAFT_279713, BDZ90DRAFT_227837, BDZ90DRAFT_232205, BDZ90DRAFT_250814, BDZ90DRAFT_229193, BDZ90DRAFT_230561
Damage-control phosphatase ARMT1, and SUMO is transferred from E1 to E2 (UBE2I, UBC9): BDZ90DRAFT_96730, BDZ90DRAFT_234861, BDZ90DRAFT_232659, BDZ90DRAFT_227837, BDZ90DRAFT_232205, BDZ90DRAFT_230561
Mixed, incl. Cobalamin (Cbl, vitamin B12) transport and metabolism, and tRNA export from nucleus: BDZ90DRAFT_208682, BDZ90DRAFT_54608, BDZ90DRAFT_234161, BDZ90DRAFT_221740, BDZ90DRAFT_231710, BDZ90DRAFT_250549
tRNA splicing, via endonucleolytic cleavage and ligation, and Essential protein Yae1, N-terminal: BDZ90DRAFT_234622, BDZ90DRAFT_261927, BDZ90DRAFT_210509, BDZ90DRAFT_232378, BDZ90DRAFT_246221, BDZ90DRAFT_194816, BDZ90DRAFT_228992
Mixed, incl. Heme signaling, and Ion channel regulatory protein, UNC-93: BDZ90DRAFT_223659, BDZ90DRAFT_233179, BDZ90DRAFT_234771, BDZ90DRAFT_222669, BDZ90DRAFT_220443, BDZ90DRAFT_233680, BDZ90DRAFT_64325, BDZ90DRAFT_233157, BDZ90DRAFT_237959, BDZ90DRAFT_219510, BDZ90DRAFT_232417, BDZ90DRAFT_120882, BDZ90DRAFT_216871, BDZ90DRAFT_248686
Mixed, incl. Heme signaling, and Thioester transport: BDZ90DRAFT_223659, BDZ90DRAFT_233179, BDZ90DRAFT_234771, BDZ90DRAFT_64325, BDZ90DRAFT_216871
Heme signaling, and Nicotinate and nicotinamide metabolism: BDZ90DRAFT_222669, BDZ90DRAFT_233680, BDZ90DRAFT_237959, BDZ90DRAFT_232417, BDZ90DRAFT_120882
Mixed, incl. Alkaloid metabolic process, and Cytoplasmic translational elongation: BDZ90DRAFT_260499, BDZ90DRAFT_170559, BDZ90DRAFT_259458, BDZ90DRAFT_259446, BDZ90DRAFT_258646
Mostly uncharacterized, incl. Glycosphingolipid biosynthesis - lacto and neolacto series, and Exomer complex: BDZ90DRAFT_234912, BDZ90DRAFT_281859, BDZ90DRAFT_234528, BDZ90DRAFT_233940, BDZ90DRAFT_228849, BDZ90DRAFT_233903, BDZ90DRAFT_232799, BDZ90DRAFT_232887, BDZ90DRAFT_44495, BDZ90DRAFT_70045, BDZ90DRAFT_274648, BDZ90DRAFT_232985, BDZ90DRAFT_162297, BDZ90DRAFT_259917, BDZ90DRAFT_232988, BDZ90DRAFT_278275, BDZ90DRAFT_260665, BDZ90DRAFT_214793, BDZ90DRAFT_216616, BDZ90DRAFT_278003, BDZ90DRAFT_161776, BDZ90DRAFT_257166, BDZ90DRAFT_257404, BDZ90DRAFT_230533, BDZ90DRAFT_250537, BDZ90DRAFT_229843
Mixed, incl. Glycosphingolipid biosynthesis - lacto and neolacto series, and Exomer complex: BDZ90DRAFT_234912, BDZ90DRAFT_228849, BDZ90DRAFT_232799, BDZ90DRAFT_232887, BDZ90DRAFT_274648, BDZ90DRAFT_232985, BDZ90DRAFT_162297, BDZ90DRAFT_278275, BDZ90DRAFT_161776, BDZ90DRAFT_257404, BDZ90DRAFT_250537, BDZ90DRAFT_229843
Glycosphingolipid biosynthesis - lacto and neolacto series, and Golgi cisterna membrane: BDZ90DRAFT_234912, BDZ90DRAFT_228849, BDZ90DRAFT_232887, BDZ90DRAFT_161776, BDZ90DRAFT_257404
Exomer complex, and Rough endoplasmic reticulum: BDZ90DRAFT_232985, BDZ90DRAFT_162297, BDZ90DRAFT_278275, BDZ90DRAFT_250537, BDZ90DRAFT_229843
Mixed, incl. Regulation of heme biosynthetic process, and Ribosomal small subunit export from nucleus: BDZ90DRAFT_233903, BDZ90DRAFT_232988, BDZ90DRAFT_214793, BDZ90DRAFT_216616, BDZ90DRAFT_257166, BDZ90DRAFT_230533
Neddylation, and Protein deneddylation: BDZ90DRAFT_256869, BDZ90DRAFT_276364, BDZ90DRAFT_234608, BDZ90DRAFT_234537, BDZ90DRAFT_265260, BDZ90DRAFT_233551, BDZ90DRAFT_234037, BDZ90DRAFT_233905, BDZ90DRAFT_223337, BDZ90DRAFT_242658, BDZ90DRAFT_233828, BDZ90DRAFT_233431, BDZ90DRAFT_280481, BDZ90DRAFT_242533, BDZ90DRAFT_241846, BDZ90DRAFT_234704, BDZ90DRAFT_220892, BDZ90DRAFT_253078, BDZ90DRAFT_231803, BDZ90DRAFT_160572, BDZ90DRAFT_231271, BDZ90DRAFT_231979, BDZ90DRAFT_231808, BDZ90DRAFT_230329, BDZ90DRAFT_251253, BDZ90DRAFT_260170, BDZ90DRAFT_236956, BDZ90DRAFT_229123, BDZ90DRAFT_230107, BDZ90DRAFT_106301, BDZ90DRAFT_36916, BDZ90DRAFT_229385
Mixed, incl. Protein neddylation, and SCF ubiquitin ligase complex: BDZ90DRAFT_256869, BDZ90DRAFT_265260, BDZ90DRAFT_233551, BDZ90DRAFT_234037, BDZ90DRAFT_242658, BDZ90DRAFT_233828, BDZ90DRAFT_233431, BDZ90DRAFT_242533, BDZ90DRAFT_241846, BDZ90DRAFT_234704, BDZ90DRAFT_220892, BDZ90DRAFT_231271, BDZ90DRAFT_231979, BDZ90DRAFT_251253, BDZ90DRAFT_260170, BDZ90DRAFT_230107, BDZ90DRAFT_106301, BDZ90DRAFT_36916, BDZ90DRAFT_229385
Mixed, incl. Magnesium ion transport, and AN1-like Zinc finger: BDZ90DRAFT_275444, BDZ90DRAFT_232813, BDZ90DRAFT_280254, BDZ90DRAFT_274970, BDZ90DRAFT_171427, BDZ90DRAFT_219637, BDZ90DRAFT_226561, BDZ90DRAFT_278607, BDZ90DRAFT_109643, BDZ90DRAFT_103814, BDZ90DRAFT_216205, BDZ90DRAFT_229394, BDZ90DRAFT_229877, BDZ90DRAFT_216801, BDZ90DRAFT_1212
Magnesium transporter NIPA, and Sphingolipid binding: BDZ90DRAFT_275444, BDZ90DRAFT_232813, BDZ90DRAFT_280254, BDZ90DRAFT_216205, BDZ90DRAFT_229877
Mixed, incl. SCF ubiquitin ligase complex, and SKP1 component, POZ domain: BDZ90DRAFT_256869, BDZ90DRAFT_242658, BDZ90DRAFT_242533, BDZ90DRAFT_241846, BDZ90DRAFT_234704, BDZ90DRAFT_220892, BDZ90DRAFT_231271, BDZ90DRAFT_231979, BDZ90DRAFT_251253, BDZ90DRAFT_260170, BDZ90DRAFT_230107, BDZ90DRAFT_36916, BDZ90DRAFT_229385
AN1-like Zinc finger, and Regulation of cellular respiration: BDZ90DRAFT_274970, BDZ90DRAFT_278607, BDZ90DRAFT_109643, BDZ90DRAFT_103814, BDZ90DRAFT_1212
Mixed, incl. Recycling endosome, and SUN domain: BDZ90DRAFT_234591, BDZ90DRAFT_228139, BDZ90DRAFT_219451, BDZ90DRAFT_218164, BDZ90DRAFT_230442, BDZ90DRAFT_272606
Nuclear SCF ubiquitin ligase complex, and Cullin, conserved site: BDZ90DRAFT_242658, BDZ90DRAFT_234704, BDZ90DRAFT_231979, BDZ90DRAFT_260170, BDZ90DRAFT_230107
Lipase, secreted: BDZ90DRAFT_223511, BDZ90DRAFT_89663, BDZ90DRAFT_253268, BDZ90DRAFT_227444, BDZ90DRAFT_16551
Mixed, incl. Protein neddylation, and Cullin, conserved site: BDZ90DRAFT_256869, BDZ90DRAFT_242533, BDZ90DRAFT_220892, BDZ90DRAFT_251253, BDZ90DRAFT_36916, BDZ90DRAFT_229385
Protein neddylation, and NmrA-like family: BDZ90DRAFT_265260, BDZ90DRAFT_233551, BDZ90DRAFT_234037, BDZ90DRAFT_233828, BDZ90DRAFT_106301
COP9 signalosome, and Cul4-RING E3 ubiquitin ligase complex: BDZ90DRAFT_276364, BDZ90DRAFT_234608, BDZ90DRAFT_233905, BDZ90DRAFT_223337, BDZ90DRAFT_280481, BDZ90DRAFT_231803, BDZ90DRAFT_160572, BDZ90DRAFT_231808, BDZ90DRAFT_230329, BDZ90DRAFT_236956, BDZ90DRAFT_229123
COP9 signalosome: BDZ90DRAFT_276364, BDZ90DRAFT_234608, BDZ90DRAFT_233905, BDZ90DRAFT_160572, BDZ90DRAFT_236956, BDZ90DRAFT_229123
Phosphatase regulator activity, and Serine/Threonine protein phosphatase PP2A-like: BDZ90DRAFT_234475, BDZ90DRAFT_223831, BDZ90DRAFT_82076, BDZ90DRAFT_234253, BDZ90DRAFT_58674, BDZ90DRAFT_254493, BDZ90DRAFT_71159, BDZ90DRAFT_255328, BDZ90DRAFT_281177, BDZ90DRAFT_253325, BDZ90DRAFT_281547, BDZ90DRAFT_251464, BDZ90DRAFT_219564, BDZ90DRAFT_219235, BDZ90DRAFT_231266, BDZ90DRAFT_147740, BDZ90DRAFT_278098, BDZ90DRAFT_259559, BDZ90DRAFT_276879, BDZ90DRAFT_211365, BDZ90DRAFT_229829, BDZ90DRAFT_229915
Magnesium-dependent protein serine/threonine phosphatase complex, and Cyclin A/B1/B2 associated events during G2/M transition: BDZ90DRAFT_234475, BDZ90DRAFT_82076, BDZ90DRAFT_234253, BDZ90DRAFT_58674, BDZ90DRAFT_254493, BDZ90DRAFT_71159, BDZ90DRAFT_255328, BDZ90DRAFT_253325, BDZ90DRAFT_281547, BDZ90DRAFT_251464, BDZ90DRAFT_231266, BDZ90DRAFT_259559, BDZ90DRAFT_276879, BDZ90DRAFT_211365, BDZ90DRAFT_229915
Protein phosphatase 4 complex, and PTPA superfamily: BDZ90DRAFT_82076, BDZ90DRAFT_234253, BDZ90DRAFT_255328, BDZ90DRAFT_253325, BDZ90DRAFT_281547
Cyclin A/B1/B2 associated events during G2/M transition: BDZ90DRAFT_234475, BDZ90DRAFT_251464, BDZ90DRAFT_259559, BDZ90DRAFT_211365, BDZ90DRAFT_229915
Mixed, incl. PKMTs methylate histone lysines, and Nucleosome: BDZ90DRAFT_282278, BDZ90DRAFT_262920, BDZ90DRAFT_234588, BDZ90DRAFT_84509, BDZ90DRAFT_262149, BDZ90DRAFT_69282, BDZ90DRAFT_244122, BDZ90DRAFT_267210, BDZ90DRAFT_254001, BDZ90DRAFT_232794, BDZ90DRAFT_232901, BDZ90DRAFT_232446, BDZ90DRAFT_214348, BDZ90DRAFT_48688, BDZ90DRAFT_231807, BDZ90DRAFT_246039, BDZ90DRAFT_231336, BDZ90DRAFT_129718, BDZ90DRAFT_232461, BDZ90DRAFT_129083, BDZ90DRAFT_134082, BDZ90DRAFT_231175, BDZ90DRAFT_238644, BDZ90DRAFT_231421, BDZ90DRAFT_258770, BDZ90DRAFT_1211, BDZ90DRAFT_257206, BDZ90DRAFT_259882, BDZ90DRAFT_229297, BDZ90DRAFT_263406, BDZ90DRAFT_141177, BDZ90DRAFT_229209, BDZ90DRAFT_248044, BDZ90DRAFT_257855, BDZ90DRAFT_230767, BDZ90DRAFT_24233, BDZ90DRAFT_258138, BDZ90DRAFT_248479, BDZ90DRAFT_229822
Mixed, incl. PKMTs methylate histone lysines, and Nucleosome: BDZ90DRAFT_282278, BDZ90DRAFT_262920, BDZ90DRAFT_234588, BDZ90DRAFT_262149, BDZ90DRAFT_69282, BDZ90DRAFT_244122, BDZ90DRAFT_267210, BDZ90DRAFT_254001, BDZ90DRAFT_232794, BDZ90DRAFT_232901, BDZ90DRAFT_232446, BDZ90DRAFT_214348, BDZ90DRAFT_48688, BDZ90DRAFT_246039, BDZ90DRAFT_231336, BDZ90DRAFT_129718, BDZ90DRAFT_232461, BDZ90DRAFT_129083, BDZ90DRAFT_134082, BDZ90DRAFT_231175, BDZ90DRAFT_238644, BDZ90DRAFT_231421, BDZ90DRAFT_1211, BDZ90DRAFT_257206, BDZ90DRAFT_259882, BDZ90DRAFT_229297, BDZ90DRAFT_263406, BDZ90DRAFT_229209, BDZ90DRAFT_248044, BDZ90DRAFT_230767, BDZ90DRAFT_24233, BDZ90DRAFT_258138, BDZ90DRAFT_248479
Mixed, incl. PKMTs methylate histone lysines, and Nucleosome: BDZ90DRAFT_282278, BDZ90DRAFT_262920, BDZ90DRAFT_234588, BDZ90DRAFT_262149, BDZ90DRAFT_69282, BDZ90DRAFT_244122, BDZ90DRAFT_254001, BDZ90DRAFT_232794, BDZ90DRAFT_232446, BDZ90DRAFT_48688, BDZ90DRAFT_246039, BDZ90DRAFT_231336, BDZ90DRAFT_129718, BDZ90DRAFT_232461, BDZ90DRAFT_129083, BDZ90DRAFT_134082, BDZ90DRAFT_231175, BDZ90DRAFT_238644, BDZ90DRAFT_231421, BDZ90DRAFT_1211, BDZ90DRAFT_229297, BDZ90DRAFT_263406, BDZ90DRAFT_229209, BDZ90DRAFT_248044, BDZ90DRAFT_230767, BDZ90DRAFT_258138, BDZ90DRAFT_248479
Mixed, incl. Histone H3-K4 methylation, and Structural constituent of chromatin: BDZ90DRAFT_234588, BDZ90DRAFT_262149, BDZ90DRAFT_69282, BDZ90DRAFT_244122, BDZ90DRAFT_232794, BDZ90DRAFT_232446, BDZ90DRAFT_231336, BDZ90DRAFT_232461, BDZ90DRAFT_134082, BDZ90DRAFT_231175, BDZ90DRAFT_231421, BDZ90DRAFT_229297, BDZ90DRAFT_263406, BDZ90DRAFT_229209, BDZ90DRAFT_248479
Mixed, incl. Histone methyltransferase activity (H3-K4 specific), and Histone H4: BDZ90DRAFT_234588, BDZ90DRAFT_262149, BDZ90DRAFT_244122, BDZ90DRAFT_232794, BDZ90DRAFT_231336, BDZ90DRAFT_232461, BDZ90DRAFT_134082, BDZ90DRAFT_231421, BDZ90DRAFT_229297, BDZ90DRAFT_229209
Set1C/COMPASS complex: BDZ90DRAFT_234588, BDZ90DRAFT_232461, BDZ90DRAFT_134082, BDZ90DRAFT_231421, BDZ90DRAFT_229297
Nucleosome, and Chromo shadow domain: BDZ90DRAFT_282278, BDZ90DRAFT_262920, BDZ90DRAFT_254001, BDZ90DRAFT_246039, BDZ90DRAFT_129718, BDZ90DRAFT_129083, BDZ90DRAFT_238644, BDZ90DRAFT_248044, BDZ90DRAFT_230767, BDZ90DRAFT_258138
Chromo shadow domain, and Acyltransferase family: BDZ90DRAFT_282278, BDZ90DRAFT_262920, BDZ90DRAFT_254001, BDZ90DRAFT_129083, BDZ90DRAFT_248044
